A KEGG organism pathway
Organism: Fusarium poae (Eukaryotes > Fungi > Ascomycetes > Sordariomycetes)
Genes are placed on KEGG's reference pathway by orthology. The organism may not use every step.

Reaction sequence 1:
1. L-Leucine <=> 4-Methyl-2-oxopentanoate. L-Leucine + 2-Oxoglutarate <=> 4-Methyl-2-oxopentanoate + L-Glutamate (R01090, EC 2.6.1.42). Catalysed by branched-chain amino acid aminotransferase: FPOAC1_007041, FPOAC1_008644, FPOAC1_011493, BAT1 (FPOAC1_012149), FpAPS4 (FPOAC1_013746).
2. 4-Methyl-2-oxopentanoate + Enzyme N6-(lipoyl)lysine => [Dihydrolipoyllysine-residue (2-methylpropanoyl)transferase] S-(3-methylbutanoyl)dihydrolipoyllysine. 4-Methyl-2-oxopentanoate + Thiamin diphosphate <=> 3-Methyl-1-hydroxybutyl-ThPP + CO2 (R07601, EC 1.2.4.4). Catalysed by 2-oxoisovalerate dehydrogenase E1 component subunit alpha: FPOAC1_012454, FPOAC1_013104, FPOAC1_013847; 2-oxoisovalerate dehydrogenase E1 component subunit beta: FPOAC1_004744, FPOAC1_013105, FPOAC1_013846. Then: 3-Methyl-1-hydroxybutyl-ThPP + Enzyme N6-(lipoyl)lysine <=> [Dihydrolipoyllysine-residue (2-methylpropanoyl)transferase] S-(3-methylbutanoyl)dihydrolipoyllysine + Thiamin diphosphate (R07602, EC 1.2.4.4). Catalysed by 2-oxoisovalerate dehydrogenase E1 component subunit alpha: FPOAC1_012454, FPOAC1_013104, FPOAC1_013847; 2-oxoisovalerate dehydrogenase E1 component subunit beta: FPOAC1_004744, FPOAC1_013105, FPOAC1_013846.
3. [Dihydrolipoyllysine-residue (2-methylpropanoyl)transferase] S-(3-methylbutanoyl)dihydrolipoyllysine => 3-Methylbutanoyl-CoA + Enzyme N6-(dihydrolipoyl)lysine. 3-Methylbutanoyl-CoA + Enzyme N6-(dihydrolipoyl)lysine <=> CoA + [Dihydrolipoyllysine-residue (2-methylpropanoyl)transferase] S-(3-methylbutanoyl)dihydrolipoyllysine (R04097, EC 2.3.1.168). Catalysed by 2-oxoisovalerate dehydrogenase E2 component (dihydrolipoyl transacylase): FPOAC1_001100, FPOAC1_013103, FPOAC1_013848.
4. Enzyme N6-(dihydrolipoyl)lysine => Enzyme N6-(lipoyl)lysine. Enzyme N6-(dihydrolipoyl)lysine + NAD+ <=> Enzyme N6-(lipoyl)lysine + NADH + H+ (R07618, EC 1.8.1.4). Catalysed by dihydrolipoyl dehydrogenase: FPOAC1_008217, LPD1 (FPOAC1_011793).
5. From the product of step 3: 3-Methylbutanoyl-CoA => 3-Methylcrotonyl-CoA. 3-Methylbutanoyl-CoA + FAD <=> 3-Methylcrotonyl-CoA + FADH2 (R04095, EC 1.3.8.4, 1.3.8.7). Catalysed by acyl-CoA dehydrogenase: FPOAC1_008559, FPOAC1_009695, FPOAC1_013112; isovaleryl-CoA dehydrogenase: FPOAC1_004619.
6. 3-Methylcrotonyl-CoA => 3-Methylglutaconyl-CoA. ATP + 3-Methylcrotonyl-CoA + HCO3- <=> ADP + Orthophosphate + 3-Methylglutaconyl-CoA (R04138, EC 6.4.1.4). Catalysed by 3-methylcrotonyl-CoA carboxylase alpha subunit: FPOAC1_004815; 3-methylcrotonyl-CoA carboxylase beta subunit: FPOAC1_004618.
7. 3-Methylglutaconyl-CoA <=> (S)-3-Hydroxy-3-methylglutaryl-CoA. (S)-3-Hydroxy-3-methylglutaryl-CoA <=> 3-Methylglutaconyl-CoA + H2O (R02085, EC 4.2.1.18). Catalysed by methylglutaconyl-CoA hydratase: FPOAC1_009056.
8. (S)-3-Hydroxy-3-methylglutaryl-CoA => Acetoacetate. (S)-3-Hydroxy-3-methylglutaryl-CoA <=> Acetyl-CoA + Acetoacetate (R01360, EC 4.1.3.4). Catalysed by hydroxymethylglutaryl-CoA lyase: FPOAC1_000664.

Further reactions:
3-Methyl-2-oxobutanoic acid + Thiamin diphosphate => 2-Methyl-1-hydroxypropyl-ThPP. 3-Methyl-2-oxobutanoic acid + Thiamin diphosphate <=> 2-Methyl-1-hydroxypropyl-ThPP + CO2 (R07599, EC 1.2.4.4). Catalysed by 2-oxoisovalerate dehydrogenase E1 component subunit alpha: FPOAC1_012454, FPOAC1_013104, FPOAC1_013847; 2-oxoisovalerate dehydrogenase E1 component subunit beta: FPOAC1_004744, FPOAC1_013105, FPOAC1_013846.
2-Methyl-1-hydroxypropyl-ThPP + Enzyme N6-(lipoyl)lysine <=> [Dihydrolipoyllysine-residue (2-methylpropanoyl)transferase] S-(2-methylpropanoyl)dihydrolipoyllysine + Thiamin diphosphate (R07600, EC 1.2.4.4). Catalysed by 2-oxoisovalerate dehydrogenase E1 component subunit alpha: FPOAC1_012454, FPOAC1_013104, FPOAC1_013847; 2-oxoisovalerate dehydrogenase E1 component subunit beta: FPOAC1_004744, FPOAC1_013105, FPOAC1_013846.
(S)-3-Methyl-2-oxopentanoic acid + Thiamin diphosphate => 2-Methyl-1-hydroxybutyl-ThPP. (S)-3-Methyl-2-oxopentanoic acid + Thiamin diphosphate <=> 2-Methyl-1-hydroxybutyl-ThPP + CO2 (R07603, EC 1.2.4.4). Catalysed by 2-oxoisovalerate dehydrogenase E1 component subunit alpha: FPOAC1_012454, FPOAC1_013104, FPOAC1_013847; 2-oxoisovalerate dehydrogenase E1 component subunit beta: FPOAC1_004744, FPOAC1_013105, FPOAC1_013846.
Enzyme N6-(lipoyl)lysine + 2-Methyl-1-hydroxybutyl-ThPP => [Dihydrolipoyllysine-residue (2-methylpropanoyl)transferase] S-(2-methylbutanoyl)dihydrolipoyllysine + Thiamin diphosphate. 2-Methyl-1-hydroxybutyl-ThPP + Enzyme N6-(lipoyl)lysine <=> [Dihydrolipoyllysine-residue (2-methylpropanoyl)transferase] S-(2-methylbutanoyl)dihydrolipoyllysine + Thiamin diphosphate (R07604, EC 1.2.4.4). Catalysed by 2-oxoisovalerate dehydrogenase E1 component subunit alpha: FPOAC1_012454, FPOAC1_013104, FPOAC1_013847; 2-oxoisovalerate dehydrogenase E1 component subunit beta: FPOAC1_004744, FPOAC1_013105, FPOAC1_013846.
[Dihydrolipoyllysine-residue (2-methylpropanoyl)transferase] S-(2-methylbutanoyl)dihydrolipoyllysine => (S)-2-Methylbutanoyl-CoA + Enzyme N6-(dihydrolipoyl)lysine. (S)-2-Methylbutanoyl-CoA + Enzyme N6-(dihydrolipoyl)lysine <=> CoA + [Dihydrolipoyllysine-residue (2-methylpropanoyl)transferase] S-(2-methylbutanoyl)dihydrolipoyllysine (R03174, EC 2.3.1.168). Catalysed by 2-oxoisovalerate dehydrogenase E2 component (dihydrolipoyl transacylase): FPOAC1_001100, FPOAC1_013103, FPOAC1_013848.
(S)-2-Methylbutanoyl-CoA => 2-Methylbut-2-enoyl-CoA. (S)-2-Methylbutanoyl-CoA + Acceptor <=> 2-Methylbut-2-enoyl-CoA + Reduced acceptor (R03172, EC 1.3.8.5, 1.3.8.7). Catalysed by acyl-CoA dehydrogenase: FPOAC1_008559, FPOAC1_009695, FPOAC1_013112; short-chain 2-methylacyl-CoA dehydrogenase: FPOAC1_011988.
2-Methylbut-2-enoyl-CoA => (2S,3S)-3-Hydroxy-2-methylbutanoyl-CoA. (2S,3S)-3-Hydroxy-2-methylbutanoyl-CoA <=> 2-Methylbut-2-enoyl-CoA + H2O (R04204, EC 4.2.1.17). Catalysed by enoyl-CoA hydratase: FPOAC1_005605, FPOAC1_007475, FPOAC1_011067.
(2S,3S)-3-Hydroxy-2-methylbutanoyl-CoA <=> 2-Methylacetoacetyl-CoA. (2S,3S)-3-Hydroxy-2-methylbutanoyl-CoA + NAD+ <=> 2-Methylacetoacetyl-CoA + NADH + H+ (R04203, EC 1.1.1.35). Catalysed by 3-hydroxyacyl-CoA dehydrogenase: FPOAC1_002117, FPOAC1_005933.
2-Methylacetoacetyl-CoA => Propanoyl-CoA + Acetyl-CoA. Propanoyl-CoA + Acetyl-CoA <=> CoA + 2-Methylacetoacetyl-CoA (R00927, EC 2.3.1.16). Catalysed by acetyl-CoA acyltransferase 1: FPOAC1_004352, FPOAC1_006700, FPOAC1_012157.
Acetyl-CoA <=> Acetoacetyl-CoA. 2 Acetyl-CoA <=> CoA + Acetoacetyl-CoA (R00238, EC 2.3.1.16, 2.3.1.9). Catalysed by acetyl-CoA C-acetyltransferase: FPOAC1_008611, ERG10 (FPOAC1_012371); acetyl-CoA acyltransferase 1: FPOAC1_004352, FPOAC1_006700, FPOAC1_012157.
Acetyl-CoA + Acetoacetyl-CoA => (S)-3-Hydroxy-3-methylglutaryl-CoA. (S)-3-Hydroxy-3-methylglutaryl-CoA + CoA <=> Acetyl-CoA + H2O + Acetoacetyl-CoA (R01978, EC 2.3.3.10). Catalysed by hydroxymethylglutaryl-CoA synthase: HCS1 (FPOAC1_012431).
[Dihydrolipoyllysine-residue (2-methylpropanoyl)transferase] S-(2-methylpropanoyl)dihydrolipoyllysine => 2-Methylpropanoyl-CoA + Enzyme N6-(dihydrolipoyl)lysine. 2-Methylpropanoyl-CoA + Enzyme N6-(dihydrolipoyl)lysine <=> CoA + [Dihydrolipoyllysine-residue (2-methylpropanoyl)transferase] S-(2-methylpropanoyl)dihydrolipoyllysine (R02662, EC 2.3.1.168). Catalysed by 2-oxoisovalerate dehydrogenase E2 component (dihydrolipoyl transacylase): FPOAC1_001100, FPOAC1_013103, FPOAC1_013848.
2-Methylpropanoyl-CoA => 2-Methylprop-2-enoyl-CoA. 2-Methylpropanoyl-CoA + Acceptor <=> 2-Methylprop-2-enoyl-CoA + Reduced acceptor (R02661, EC 1.3.8.5, 1.3.8.7). Catalysed by acyl-CoA dehydrogenase: FPOAC1_008559, FPOAC1_009695, FPOAC1_013112; short-chain 2-methylacyl-CoA dehydrogenase: FPOAC1_011988.
2-Methylprop-2-enoyl-CoA => (S)-3-Hydroxyisobutyryl-CoA. 2-Methylprop-2-enoyl-CoA + H2O <=> (S)-3-Hydroxyisobutyryl-CoA (R04224, EC 4.2.1.17). Catalysed by enoyl-CoA hydratase: FPOAC1_005605, FPOAC1_007475, FPOAC1_011067.
(S)-3-Hydroxyisobutyryl-CoA => (S)-3-Hydroxyisobutyrate. (S)-3-Hydroxyisobutyryl-CoA + H2O <=> CoA + (S)-3-Hydroxyisobutyrate (R05064, EC 3.1.2.4). Catalysed by 3-hydroxyisobutyryl-CoA hydrolase: FPOAC1_010777.
(S)-3-Hydroxyisobutyrate <=> (S)-Methylmalonate semialdehyde. (S)-3-Hydroxyisobutyrate + NAD+ <=> (S)-Methylmalonate semialdehyde + NADH + H+ (R05066, EC 1.1.1.31). Catalysed by 3-hydroxyisobutyrate/3-hydroxypropionate dehydrogenase: FPOAC1_008401.
(S)-Methylmalonate semialdehyde => Methylmalonate. (S)-Methylmalonate semialdehyde + NAD+ + H2O <=> Methylmalonate + NADH + H+ (R03869, EC 1.2.1.3). Catalysed by aldehyde dehydrogenase (NAD+): FPOAC1_000123, CLAH10 (FPOAC1_001056), FPOAC1_002299, FPOAC1_002403, FPOAC1_002429, FPOAC1_002507, FPOAC1_006646, FPOAC1_008789, FPOAC1_009740.
Methylmalonate => (R)-Methylmalonyl-CoA. Methylmalonate + CoA + ATP <=> (R)-Methylmalonyl-CoA + AMP + Diphosphate (R03383, EC 6.2.1.-). Catalysed by malonyl-CoA/methylmalonyl-CoA synthetase: FPOAC1_000298, FPOAC1_008340, FPOAC1_011588.
3-Methylcrotonyl-CoA <=> 3-Hydroxyisovaleryl-CoA. 3-Hydroxyisovaleryl-CoA <=> 3-Methylcrotonyl-CoA + H2O (R04137, EC 4.2.1.17). Catalysed by enoyl-CoA hydratase: FPOAC1_005605, FPOAC1_007475, FPOAC1_011067.
Acetoacetate <=> Acetoacetyl-CoA. Succinyl-CoA + Acetoacetate <=> Succinate + Acetoacetyl-CoA (R00410, EC 2.8.3.5). Catalysed by 3-oxoacid CoA-transferase: FPOAC1_002285, FPOAC1_009337.
Acetoacetate => Acetoacetyl-CoA. ATP + Acetoacetate + CoA <=> AMP + Diphosphate + Acetoacetyl-CoA (R01357, EC 6.2.1.16). Catalysed by acetoacetyl-CoA synthetase: FPOAC1_006551, FPOAC1_009064.
L-Valine <=> 3-Methyl-2-oxobutanoic acid. L-Valine + 2-Oxoglutarate <=> 3-Methyl-2-oxobutanoic acid + L-Glutamate (R01214, EC 2.6.1.42). Catalysed by branched-chain amino acid aminotransferase: FPOAC1_007041, FPOAC1_008644, FPOAC1_011493, BAT1, FpAPS4.
2-Methyl-3-oxopropanoate => Propanoyl-CoA. 2-Methyl-3-oxopropanoate + CoA + NAD+ <=> Propanoyl-CoA + CO2 + NADH + H+ (R00922, EC 1.2.1.27). Catalysed by malonate-semialdehyde dehydrogenase (acetylating) / methylmalonate-semialdehyde dehydrogenase: ALDH6A1 (FPOAC1_000511), FPOAC1_001926.
L-Isoleucine <=> (S)-3-Methyl-2-oxopentanoic acid. L-Isoleucine + 2-Oxoglutarate <=> (S)-3-Methyl-2-oxopentanoic acid + L-Glutamate (R02199, EC 2.6.1.42). Catalysed by branched-chain amino acid aminotransferase: FPOAC1_007041, FPOAC1_008644, FPOAC1_011493, BAT1, FpAPS4.
L-3-Aminoisobutanoate <=> (S)-Methylmalonate semialdehyde. L-3-Aminoisobutanoate + 2-Oxoglutarate <=> (S)-Methylmalonate semialdehyde + L-Glutamate (R04188, EC 2.6.1.22). Catalysed by 4-aminobutyrate aminotransferase / (S)-3-amino-2-methylpropionate transaminase: FPOAC1_008110, FPOAC1_010466.

Compounds on the reference map, across all species:
Acetyl-CoA; Thiamin diphosphate; Succinyl-CoA; Propanoyl-CoA; L-Leucine; 3-Methyl-2-oxobutanoic acid; Acetoacetate; L-Valine; 4-Methyl-2-oxopentanoate; Acetoacetyl-CoA; 2-Methyl-3-oxopropanoate; (S)-3-Hydroxy-3-methylglutaryl-CoA; L-Isoleucine; 2-Methylpropanoyl-CoA; (S)-3-Methyl-2-oxopentanoic acid; (S)-Methylmalonyl-CoA; (R)-3-Amino-2-methylpropanoate; (R)-Methylmalonyl-CoA; Methylmalonate; 3-Methylbutanoyl-CoA; 3-Methylcrotonyl-CoA; 3-Methylglutaconyl-CoA; L-3-Aminoisobutanoate; 2-Methylacetoacetyl-CoA; 2-Methylbut-2-enoyl-CoA; 2-Methylprop-2-enoyl-CoA; (2S,3S)-3-Hydroxy-2-methylbutanoyl-CoA; Branched chain fatty acid; 3-Hydroxyisovaleryl-CoA; (S)-3-Hydroxyisobutyryl-CoA; (S)-3-Hydroxyisobutyrate; (S)-Methylmalonate semialdehyde; Enzyme N6-(lipoyl)lysine; Enzyme N6-(dihydrolipoyl)lysine; 3-Methyl-1-hydroxybutyl-ThPP; [Dihydrolipoyllysine-residue (2-methylpropanoyl)transferase] S-(3-methylbutanoyl)dihydrolipoyllysine; 2-Methyl-1-hydroxypropyl-ThPP; [Dihydrolipoyllysine-residue (2-methylpropanoyl)transferase] S-(2-methylpropanoyl)dihydrolipoyllysine; 2-Methyl-1-hydroxybutyl-ThPP; [Dihydrolipoyllysine-residue (2-methylpropanoyl)transferase] S-(2-methylbutanoyl)dihydrolipoyllysine; (S)-2-Methylbutanoyl-CoA; 3-Hydroxyisovalerate

This pathway is Valine, leucine and isoleucine degradation - Fusarium poae.
KEGG pathway fpoa00280
Class: Metabolism > Amino acid metabolism

Modules complete in this genome:
Leucine degradation, leucine => acetoacetate + acetyl-CoA (M00036)

Related pathways:
Citrate cycle (TCA cycle); Pyrimidine metabolism; Valine, leucine and isoleucine biosynthesis; Propanoate metabolism; Terpenoid backbone biosynthesis
